A KEGG organism pathway
Organism: Chlamydomonas reinhardtii (Eukaryotes > Plants > Green algae > Chlorophyceae)
Projected from a reference pathway through KEGG orthologs, so not all of it need apply to this organism.
Only part of this genome's gene assignments is listed here.

Genes:
  CHLRE_03g189650v5: uncharacterized protein [K04498; EC 2.3.1.48]
  CHLRE_06g256200v5: uncharacterized protein [K06062; EC 2.3.1.48]
  CHLRE_03g191050v5: uncharacterized protein [K07936]
  CHLRE_16g671900v5: uncharacterized protein [K09578; EC 5.2.1.8]
  CHLRE_07g351050v5: uncharacterized protein [K12183]
  CHLRE_06g282200v5: uncharacterized protein [K12194]
  CHLRE_13g589700v5: uncharacterized protein [K12195]
  CHLRE_01g004350v5: uncharacterized protein [K12200]
  CHLRE_02g116300v5: uncharacterized protein [K15171]

The pathway described above: Viral life cycle - HIV-1 - Chlamydomonas reinhardtii
KEGG pathway cre03250
Class: Genetic Information Processing > Information processing in viruses
